Pathway: Thiamine metabolism - Pseudomonas cavernae
KEGG pathway pcav00730
Organism: Pseudomonas cavernae (Prokaryotes > Bacteria > other Gammaproteobacteria > Pseudomonas)
Projected from a reference pathway through KEGG orthologs, so not all of it need apply to this organism.
Only part of this genome's gene assignments is listed here.
Class: Metabolism > Metabolism of cofactors and vitamins

## Thiamine biosynthesis, prokaryotes, AIR (+ DXP/glycine) => TMP/TPP (module M00895, partly present)
1. Sulfur-carrier protein => Adenylyl-[sulfur-carrier protein]. Reaction R07459.
2. Adenylyl-[sulfur-carrier protein] => Thiocarboxy-[sulfur-carrier protein]. [Enzyme]-S-sulfanylcysteine + Adenylyl-[sulfur-carrier protein] + Reduced acceptor <=> AMP + Thiocarboxy-[sulfur-carrier protein] + [Enzyme]-cysteine + Acceptor (R07461, EC 2.8.1.4). Catalysed by tRNA uracil 4-sulfurtransferase: thiI (D3880_20740).
3. New starting compound: Glycine => Iminoglycine. Glycine + Oxygen <=> Iminoglycine + Hydrogen peroxide (R07463, EC 1.4.3.19). Catalysed by glycine oxidase: thiO (D3880_08135), thiO (D3880_18980).
4. 1-Deoxy-D-xylulose 5-phosphate + Iminoglycine + Thiocarboxy-[sulfur-carrier protein] => 2-[(2R,5Z)-2-Carboxy-4-methylthiazol-5(2H)-ylidene]ethyl phosphate. 1-Deoxy-D-xylulose 5-phosphate + Iminoglycine + Thiocarboxy-[sulfur-carrier protein] <=> 2-[(2R,5Z)-2-Carboxy-4-methylthiazol-5(2H)-ylidene]ethyl phosphate + Sulfur-carrier protein + 2 H2O (R10247, EC 2.8.1.10). Catalysed by thiazole synthase: D3880_01385.
5. 2-[(2R,5Z)-2-Carboxy-4-methylthiazol-5(2H)-ylidene]ethyl phosphate => 2-(2-Carboxy-4-methylthiazol-5-yl)ethyl phosphate. Reaction R09977.
6. New starting compound: Aminoimidazole ribotide => 4-Amino-2-methyl-5-(phosphooxymethyl)pyrimidine. Aminoimidazole ribotide + S-Adenosyl-L-methionine <=> 4-Amino-2-methyl-5-(phosphooxymethyl)pyrimidine + 5'-Deoxyadenosine + L-Methionine + Formate + CO (R03472, EC 4.1.99.17). Catalysed by phosphomethylpyrimidine synthase: thiC (D3880_20130).
7. 4-Amino-2-methyl-5-(phosphooxymethyl)pyrimidine => 4-Amino-5-hydroxymethyl-2-methylpyrimidine diphosphate. ATP + 4-Amino-2-methyl-5-(phosphooxymethyl)pyrimidine <=> ADP + 4-Amino-5-hydroxymethyl-2-methylpyrimidine diphosphate (R04509, EC 2.7.4.7). Catalysed by hydroxymethylpyrimidine/phosphomethylpyrimidine kinase: D3880_19415.
8. 4-Amino-5-hydroxymethyl-2-methylpyrimidine diphosphate + 2-(2-Carboxy-4-methylthiazol-5-yl)ethyl phosphate => Thiamin monophosphate. 4-Amino-5-hydroxymethyl-2-methylpyrimidine diphosphate + 2-(2-Carboxy-4-methylthiazol-5-yl)ethyl phosphate <=> Thiamin monophosphate + Diphosphate + CO2 (R10712, EC 2.5.1.3). Catalysed by thiamine-phosphate pyrophosphorylase: D3880_19420.
9. Thiamin monophosphate => Thiamin diphosphate. ATP + Thiamin monophosphate <=> ADP + Thiamin diphosphate (R00617, EC 2.7.4.16). Catalysed by thiamine-monophosphate kinase: thiL (D3880_03050).

## Thiamine salvage pathway, HMP/HET => TMP (module M00899, partly present)
1. 5-(2-Hydroxyethyl)-4-methylthiazole => 4-Methyl-5-(2-phosphooxyethyl)thiazole. Reaction R04448.
2. New starting compound: 4-Amino-5-hydroxymethyl-2-methylpyrimidine => 4-Amino-2-methyl-5-(phosphooxymethyl)pyrimidine. ATP + 4-Amino-5-hydroxymethyl-2-methylpyrimidine <=> ADP + 4-Amino-2-methyl-5-(phosphooxymethyl)pyrimidine (R03471, EC 2.7.1.49). Catalysed by hydroxymethylpyrimidine/phosphomethylpyrimidine kinase: D3880_19415.
3. 4-Amino-2-methyl-5-(phosphooxymethyl)pyrimidine => 4-Amino-5-hydroxymethyl-2-methylpyrimidine diphosphate. Reaction R04509 (D3880_19415), as in step 7 of module M00895.
4. 4-Amino-5-hydroxymethyl-2-methylpyrimidine diphosphate + 4-Methyl-5-(2-phosphooxyethyl)thiazole => Thiamin monophosphate. 4-Amino-5-hydroxymethyl-2-methylpyrimidine diphosphate + 4-Methyl-5-(2-phosphooxyethyl)thiazole <=> Diphosphate + Thiamin monophosphate (R03223, EC 2.5.1.3). Catalysed by thiamine-phosphate pyrophosphorylase: D3880_19420.

## Further reactions
* Thiamin monophosphate => Thiamine. Thiamin monophosphate + H2O <=> Thiamine + Orthophosphate (R02135, EC 3.1.3.100). Catalysed by ribosome biogenesis GTPase / thiamine phosphate phosphatase: rsgA (D3880_01870).
* Thiamin diphosphate => Thiamin monophosphate. Thiamin diphosphate + H2O <=> Thiamin monophosphate + Orthophosphate (R00615, EC 3.6.1.-). Catalysed by ribosome biogenesis GTPase / thiamine phosphate phosphatase: rsgA.
* Thiamin diphosphate => Thiamin triphosphate. Thiamin diphosphate + ADP <=> Thiamin triphosphate + AMP (R11319, EC 2.7.4.3). Catalysed by adenylate kinase: D3880_06345.
* D-Glyceraldehyde 3-phosphate + Pyruvate => 1-Deoxy-D-xylulose 5-phosphate. Pyruvate + D-Glyceraldehyde 3-phosphate <=> 1-Deoxy-D-xylulose 5-phosphate + CO2 (R05636, EC 2.2.1.7). Catalysed by 1-deoxy-D-xylulose-5-phosphate synthase: D3880_03115.
* [Enzyme]-cysteine + L-Cysteine => [Enzyme]-S-sulfanylcysteine. [Enzyme]-cysteine + L-Cysteine <=> [Enzyme]-S-sulfanylcysteine + L-Alanine (R07460, EC 2.8.1.7). Catalysed by cysteine desulfurase: D3880_05945.
